Hexose metabolism in Anoplopoma fimbria

Class: Carbohydrate metabolism. Proteins placed by automatic annotation (unreviewed entries).

Member: hexokinase (EC 2.7.1.1); glucokinase (EC 2.7.1.2). Genes: HXK2 (C3KHD6)
  D-glucose + ATP = D-glucose 6-phosphate + ADP + H(+) [RHEA:17825]
  a D-hexose + ATP = a D-hexose 6-phosphate + ADP + H(+) [RHEA:22740]
  D-fructose + ATP = D-fructose 6-phosphate + ADP + H(+) [RHEA:16125]
